Nitrate reduction (denitrification) in Bordetella petrii DSM 12804

Class: Nitrogen metabolism. Proteins placed by automatic annotation (unreviewed entries).

Sub-pathway: dinitrogen from nitrate
Step 4 of 4: nitrous-oxide reductase (EC 1.7.2.4). Genes: nosZ (Bpet4339, A9ICP1)
  N2 + 2 Fe(III)-[cytochrome c] + H2O = nitrous oxide + 2 Fe(II)-[cytochrome c] + 2 H(+) [RHEA:43108]
